A KEGG organism pathway
Organism: Aerosticca soli (Prokaryotes > Bacteria > other Gammaproteobacteria > Aerosticca)
Derived from the reference map by orthology, which does not show that the pathway is active here.
Only part of this genome's gene assignments is listed here.

Genes:
- ALSL_2580: general secretion pathway protein D [K02453]
- ALSL_0092: type II secretory pathway, ATPase PulE [K02454; EC 7.4.2.8]
- ALSL_2570: general secretion pathway protein E [K02454; EC 7.4.2.8]
- ALSL_2571: general secretion pathway protein F [K02455]
- ALSL_2572: general secretion pathway protein G [K02456]
- ALSL_2573: general secretion pathway protein H [K02457]
- ALSL_2574: general secretion pathway protein I [K02458]
- ALSL_2575: general secretion pathway protein J [K02459]
- ALSL_2576: general secretion pathway protein K [K02460]
- ALSL_2577: general secretion pathway protein L [K02461]
- ALSL_2578: general secretion pathway protein M [K02462]
- ALSL_2326: protein export cytoplasm protein SecA ATPase RNA helicase [K03070; EC 7.4.2.8]
- ALSL_0098: preprotein translocase subunit SecB [K03071]
- ALSL_1415: preprotein translocase subunit SecD [K03072]
- ALSL_2049: preprotein translocase subunit SecE [K03073]
- ALSL_1414: preprotein translocase subunit SecF [K03074]
- ALSL_1947: preprotein translocase subunit SecG [K03075]
- ALSL_2014: preprotein translocase subunit SecY [K03076]
- ALSL_1806: signal recognition particle, subunit Ffh SRP54 [K03106; EC 3.6.5.4]
- ALSL_2418: fused signal recognition particle receptor [K03110]
- ALSL_2236: sec-independent protein translocase protein TatA [K03116]
- ALSL_2235: sec-independent protein translocase protein TatB [K03117]
- ALSL_2234: sec-independent protein translocase protein TatC [K03118]
- ALSL_1416: preprotein translocase subunit YajC [K03210]
- ALSL_2703: YidC/Oxa1 family membrane protein insertase [K03217]
- ALSL_2115: type I secretion outer membrane protein, TolC precursor [K12340]

Name of this pathway: Bacterial secretion system - Aerosticca soli
KEGG pathway rbd03070
Class: Environmental Information Processing > Membrane transport
